Pathway: Nitrotoluene degradation - Agrobacterium pusense CFBP5875
KEGG pathway rpus00633
Organism: Agrobacterium pusense CFBP5875 (Prokaryotes > Bacteria > Alphaproteobacteria > Agrobacterium)
Genes are placed on KEGG's reference pathway by orthology. The organism may not use every step.
Class: Metabolism > Xenobiotics biodegradation and metabolism

Reactions
  Trinitrotoluene => 4-Hydroxylamino-2,6-dinitrotoluene. Trinitrotoluene + 2 NADPH + 2 H+ <=> 4-Hydroxylamino-2,6-dinitrotoluene + 2 NADP+ + H2O (R08014, EC 1.-.-.-). Catalysed by N-ethylmaleimide reductase: CFBP5875_09345.
  Trinitrotoluene => 4-Hydroxylamino-2,6-dinitrotoluene. Trinitrotoluene + 2 NADH + 2 H+ <=> 4-Hydroxylamino-2,6-dinitrotoluene + 2 NAD+ + H2O (R08017, EC 1.-.-.-). Catalysed by N-ethylmaleimide reductase: CFBP5875_09345.
  Trinitrotoluene => 2-Hydroxylamino-4,6-dinitrotoluene. Trinitrotoluene + 2 NADH + 2 H+ <=> 2-Hydroxylamino-4,6-dinitrotoluene + 2 NAD+ + H2O (R08042, EC 1.-.-.-). Catalysed by N-ethylmaleimide reductase: CFBP5875_09345.
